One subsystem of EMBL GEMs Acholeplasma palmae J233, a genome-scale metabolic model of Acholeplasma palmae J233: 3 reactions and 3 genes.
The model file names no subsystems; reactions are grouped by the subsystem or pathway that their identifiers have in BiGG, VMH, KEGG or MetaCyc, so a group may be only a fragment of its pathway.

reaction | equation | compartment | EC | gene rule | PMID
Glutamine synthetase | ATP + L-Glutamate + Ammonium → ADP + L-Glutamine + H+ + Phosphate | cytosol | 6.3.1.2 | WP_026657528.1 | -
Glutamate dehydrogenase  NAD | L-Glutamate + H2O + NAD+ → 2-Oxoglutarate + H+ + NADH + Ammonium | cytosol | 1.4.1.4 | WP_084600893.1 | -
Glutamate dehydrogenase (NADP) | L-Glutamate + H2O + NADP+ ⇌ 2-Oxoglutarate + H+ + NADPH + Ammonium | cytosol | 1.4.1.4 | WP_084600861.1 or WP_084600893.1 | -

Genes: WP_026657528.1, WP_084600893.1, WP_084600861.1

Subsystem: Glutamate metabolism